# ABC transporters - Leuconostoc citreum
KEGG pathway lci02010
Organism: Leuconostoc citreum (Prokaryotes > Bacteria > Bacilli > Leuconostoc)
Derived from the reference map by orthology, which does not show that the pathway is active here.
Class: Environmental Information Processing > Membrane transport

The ATP-binding cassette (ABC) transporters form one of the largest known protein families, and are widespread in bacteria, archaea, and eukaryotes. They couple ATP hydrolysis to active transport of a wide variety of substrates such as ions, sugars, lipids, sterols, peptides, proteins, and drugs. The structure of a prokaryotic ABC transporter usually consists of three components; typically two integral membrane proteins each having six transmembrane segments, two peripheral proteins that bind and hydrolyze ATP, and a periplasmic (or lipoprotein) substrate-binding protein. Many of the genes for the three components form operons as in fact observed in many bacterial and archaeal genomes. On the other hand, in a typical eukaryotic ABC transporter, the membrane spanning protein and the ATP-binding protein are fused, forming a multi-domain protein with the membrane-spanning domain (MSD) and the nucleotide-binding domain (NBD).

Interactions and regulation (reference wiring, genes placed by orthology):
Orthophosphate is linked to the complex of pstB1/pstB2 + pstA + LCK_01259 [pstC] + pstE/LCK_01262 [pstS] (relation type not given).
L-Glutamine is linked to the complex of LCK_00346 [glnQ] + glnPH1/glnPH2 (relation type not given).
Orthophosphoric monoester is linked to the complex of phnC + phnE/phnB + LCK_01625 [phnD] (relation type not given).
Teichoic acid is linked to the complex of tagH + tagG (relation type not given).
L-Aspartate/L-Glutamate/L-Glutamine is linked to the complex of glnH + glnM/glnP + glnQ (relation type not given).
Spermidine/Putrescine is linked to the complex of potA + potB + potC + potD (relation type not given).
Fe3+ is linked to the complex of LCK_00115 [afuC] + LCK_00117 [afuB] + LCK_00114 [afuA] (relation type not given).
L-Cystine is linked to the complex of LCK_00291 [tcyC] + LCK_00292 [tcyB] + LCK_00293 [tcyA] (relation type not given).
L-Arginine/L-Lysine/L-Histidine is linked to the complex of LCK_00601 [artQ] + LCK_00574 [artR] (relation type not given).
Betaine/Choline/L-Proline is linked to the complex of busAA + busAB (relation type not given).
Betaine/Choline/L-Proline is linked to choS (relation type not given).
L-Valine/L-Leucine/L-Isoleucine is linked to the complex of livF + livG + livC + livB + livA (relation type not given).
Bacitracin is linked to the complex of ysaC + LCK_00593 [braE] (relation type not given).
D-Methionine is linked to the complex of LCK_01384 [metN] + ydcC + plpB/LCK_01382 [metQ] (relation type not given).
Oligopeptide is linked to the complex of oppF + oppD + oppC + oppB + oppA/LCK_01474 [oppA] (relation type not given).
Adenosine/Inosine/Uridine is linked to the complex of bmpA/LCK_00637 [bmpA] + LCK_01657 [nupC] + LCK_01659 [nupA] + LCK_01658 [nupB] (relation type not given).
Biotin is linked to LCK_01321 [bioY] (relation type not given).
Biotin is linked to the complex of LCK_00166 [ecfT]/LCK_01392 [ecfT]/LCK_01565 [ecfT] + LCK_01567 [ecfA1] + LCK_01321 [bioY] + LCK_01566 [ecfA2] (relation type not given).
sn-Glycerol 3-phosphate is linked to the complex of LCK_01021 [ugpC] + LCK_01019 [ugpE] + LCK_01020 [ugpA] + LCK_01018 [ugpB] (relation type not given).

Genes:
LCK_00114: Putative ABC-transporter [K02012]
LCK_00117: Binding-protein-dependent transport system inner membrane component [K02011]
LCK_00115: ABC transporter, ATP-binding protein [K02010; EC 7.2.2.7]
potD (LCK_01597): Spermidine/putrescine-binding periplasmic protein [K11069]
potC (LCK_01598): ABC-type spermidine/putrescine transport system, permease component II [K11070]
potB (LCK_01599): ABC-type spermidine/putrescine transport system, permease component I [K11071]
potA (LCK_01600): ABC-type spermidine/putrescine transport system, ATPase component [K11072; EC 7.6.2.11]
busAB (LCK_01318): ABC-type proline/glycine betaine transport system, permease component [K02001, K02002]
busAA (LCK_01319): ABC-type proline/glycine betaine transport system, ATPase component [K02000; EC 7.6.2.9]
choS (LCK_00451): Glycine betaine/carnitine/choline ABC transporter, substrate binding and permease protein [K05845, K05846]
bmpA (LCK_00344): Basic membrane protein [K07335]
LCK_00637: Putative ABC transporter [K07335]
LCK_01658: ABC transporter, permease protein [K23535]
LCK_01657: Inner-membrane translocator [K23536]
LCK_01659: Carbohydrate uptake 2 (CUT2) family, carbohydrate-binding protein [K23537]
LCK_01018: ABC-type sugar transport system, periplasmic component [K05813]
LCK_01020: Sugar ABC transporter, permease protein [K05814]
LCK_01019: ABC-type sugar transport system, permease component [K05815]
LCK_01021: Sugar ABC transporter [K05816; EC 7.6.2.10]
pstE (LCK_01260): Phosphate ABC transporter, substrate binding protein [K02040]
LCK_01262: Phosphate-binding protein [K02040]
LCK_01259: ABC-type phosphate transport system, permease component [K02037]
pstA (LCK_01258): Phosphate ABC transporter, permease protein PtsA [K02038]
pstB1 (LCK_01256): Phosphate ABC transporter, ATP-binding protein [K02036; EC 7.3.2.1]
pstB2 (LCK_01257): Phosphate ABC transporter, ATP-binding protein [K02036; EC 7.3.2.1]
LCK_01625: Putative phosphate phosphonate-binding protein [K02044]
phnE (LCK_01622): Phosphonate ABC transporter permease protein [K02042]
phnB (LCK_01623): Phosphonate ABC transporter permease protein [K02042]
phnC (LCK_01624): Phosphonates import ATP-binding protein phnC [K02041; EC 7.3.2.2]
glnPH1 (LCK_00345): ABC-type amino acid transport/signal transduction system, periplasmic component/domain [K10036, K10037]
glnPH2 (LCK_00347): ABC-type amino acid transport/signal transduction system, periplasmic component/domain [K10036, K10037]
LCK_00346: ABC-type polar amino acid transport system, ATPase component [K10038; EC 7.4.2.1]
glnH (LCK_00145): ABC-type amino acid transport/signal transduction system, periplasmic component/domain [K10039]
glnM (LCK_00146): ABC-type amino acid transport system, permease component [K10040]
glnP (LCK_00147): ABC-type amino acid transport system, permease component [K10040]
glnQ (LCK_00144): ABC-type polar amino acid transport system, ATPase component [K10041; EC 7.4.2.1]
LCK_00293: Amino acid ABC transporter, substrate binding protein [K02424]
LCK_00292: Amino acid ABC transporter, permease protein [K10009]
LCK_00291: Amino acid ABC transporter, ATP-binding protein [K10010; EC 7.4.2.1]
LCK_00601: ABC-type amino acid transport/signal transduction system, periplasmic component/domain [K17077, K23059]
LCK_00574: ABC-type polar amino acid transport system, ATPase component [K23060; EC 7.4.2.1]
livA (LCK_00545): ABC-type branched-chain amino acid transport system, periplasmic component [K01999]
livB (LCK_00546): Branched-chain amino acid ABC-type transport system, permease component [K01997]
livC (LCK_00547): ABC-type branched-chain amino acid transport system, permease component [K01998]
livG (LCK_00548): ABC-type branched-chain amino acid transport systems, ATPase component [K01995]
livF (LCK_00549): ABC-type branched-chain amino acid transport systems, ATPase component [K01996]
plpB (LCK_01381): Outer membrane lipoprotein [K02073]
LCK_01382: ABC-type metal ion transport system, periplasmic component/surface antigen [K02073]
ydcC (LCK_01385): ABC-type metal ion transport system, permease component [K02072]
LCK_01384: ABC-type metal ion transport system, ATPase component [K02071]
oppA (LCK_00148): ABC-type oligopeptide transport system, periplasmic component [K15580]
LCK_01474: ABC-type oligopeptide transport system, periplasmic component [K15580]
oppB (LCK_00149): ABC-type dipeptide/oligopeptide/nickel transport system, permease component [K15581]
oppC (LCK_00150): ABC-type dipeptide/oligopeptide/nickel transport system, permease component [K15582]
oppD (LCK_00151): ABC-type dipeptide/oligopeptide/nickel transport system, ATPase component [K15583]
oppF (LCK_00152): ABC-type oligopeptide transport system, ATPase component [K10823]
LCK_01321: Putative biotin biosynthesis protein [K03523]
LCK_00166: ABC-type cobalt transport system, permease component CbiQ [K16785]
LCK_01392: ABC-type cobalt transport system, permease component CbiQ [K16785]
LCK_01565: ABC-type cobalt transport system, permease component CbiQ [K16785]
LCK_01567: ABC-type cobalt transport system, ATPase component [K16786; EC 7.-.-.-]
LCK_01566: ABC-type cobalt transport system, ATPase component [K16787; EC 7.-.-.-]
tagG (LCK_01330): ABC-type polysaccharide/polyol phosphate export system, permease component [K09692]
tagH (LCK_01331): Teichoic acids export ATP-binding protein tagH [K09693; EC 7.5.2.4]
LCK_00593: ABC-type antimicrobial peptide transport system, permease component [K19084]
ysaC (LCK_00594): ABC transporter ATP-binding protein [K19083]
LCK_00043: Protein of unknown function [K16919]
LCK_00042: ABC-type multidrug transport system, ATPase component [K16921]
lmrA (LCK_00921): Multidrug ABC exporter, ATP-binding or membrane-spanning/permease subunit [K18104; EC 7.6.2.2]
LCK_00377: ABC transporter, ATP-binding/permease protein [K18891]
LCK_00378: ABC-type multidrug transport system, ATPase and permease components [K18892]
cydD (LCK_00474): ABC-type transport system involved in cytochrome bd biosynthesis, fused ATPase and permease components [K16012]
cydC (LCK_00473): ABC-type transport system involved in cytochrome bd biosynthesis, ATPase and permease components [K16013]
